A KEGG organism pathway
Organism: Roseateles amylovorans (Prokaryotes > Bacteria > Betaproteobacteria > Roseateles)
Derived from the reference map by orthology, which does not show that the pathway is active here.
Only part of this genome's gene assignments is listed here.

Reaction sequence 1
1. D-Glucose 1-phosphate => dTDP-glucose. dTTP + D-Glucose 1-phosphate <=> Diphosphate + dTDP-glucose (R02328, EC 2.7.7.24). Catalysed by glucose-1-phosphate thymidylyltransferase: rfbA (N4261_06175).
2. dTDP-glucose => dTDP-4-oxo-6-deoxy-D-glucose. dTDP-glucose <=> dTDP-4-oxo-6-deoxy-D-glucose + H2O (R06513, EC 4.2.1.46). Catalysed by dTDP-glucose 4,6-dehydratase: rfbB (N4261_06185).
3. dTDP-4-oxo-6-deoxy-D-glucose <=> dTDP-4-dehydro-beta-L-rhamnose (R06514, EC 5.1.3.13). Catalysed by dTDP-4-dehydrorhamnose 3,5-epimerase: rfbC (N4261_06170).
4. dTDP-4-dehydro-beta-L-rhamnose => dTDP-L-rhamnose. dTDP-L-rhamnose + NADP+ <=> dTDP-4-dehydro-beta-L-rhamnose + NADPH + H+ (R02777, EC 1.1.1.133). Catalysed by dTDP-4-dehydrorhamnose reductase: rfbD (N4261_06180), N4261_22070.

Further reactions
* D-Glucose 1-phosphate <=> D-Glucose 6-phosphate (R08639, EC 5.4.2.2). Catalysed by phosphoglucomutase: pgm (N4261_13465).
* 1D-myo-Inositol 3-phosphate => myo-Inositol. 1D-myo-Inositol 3-phosphate + H2O <=> myo-Inositol + Orthophosphate (R01187, EC 3.1.3.25). Catalysed by myo-inositol-1(or 4)-monophosphatase: N4261_03835, N4261_11145.
* D-Glucose => D-Glucose 6-phosphate. ATP + D-Glucose <=> ADP + D-Glucose 6-phosphate (R00299, EC 2.7.1.2). Catalysed by glucokinase: glk (N4261_18015), N4261_18020, glk (N4261_24495).

Name of this pathway: Streptomycin biosynthesis - Roseateles amylovorans
KEGG pathway roi00521
Class: Metabolism > Biosynthesis of other secondary metabolites

Modules complete in this genome
* dTDP-L-Rha biosynthesis, Glc-1P => dTDP-L-Rha (M00793)
